# Lysosome - Thermomonas aquatica
KEGG pathway thes04142
Organism: Thermomonas aquatica (Prokaryotes > Bacteria > other Gammaproteobacteria > Thermomonas)
Projected from a reference pathway through KEGG orthologs, so not all of it need apply to this organism.
Class: Cellular Processes > Transport and catabolism

Lysosomes are membrane-delimited organelles in animal cells serving as the cell's main digestive compartment to which all sorts of macromolecules are delivered for degradation. They contain more than 40 hydrolases in an acidic environment (pH of about 5). After synthesis in the ER, lysosomal enzymes are decorated with mannose-6-phosphate residues, which are recognized by mannose-6-phosphate receptors in the trans-Golgi network. They are packaged into clathrin-coated vesicles and are transported to late endosomes. Substances for digestion are acquired by the lysosomes via a series of processes including endocytosis, phagocytosis, and autophagy.

Genes:
  FHQ07_09735: beta-hexosaminidase [K12373; EC 3.2.1.52]
  FHQ07_13260: N(4)-(beta-N-acetylglucosaminyl)-L-asparaginase [K01444; EC 3.5.1.26]
